A KEGG organism pathway
Organism: Candidatus Profftia tarda (Prokaryotes > Bacteria > Enterobacteria > Profftia)
Projected from a reference pathway through KEGG orthologs, so not all of it need apply to this organism.
Only part of this genome's gene assignments is listed here.

## Reactions
- meso-2,6-Diaminoheptanedioate => UDP-N-acetylmuramoyl-L-alanyl-gamma-D-glutamyl-meso-2,6-diaminopimelate. ATP + UDP-N-acetylmuramoyl-L-alanyl-D-glutamate + meso-2,6-Diaminoheptanedioate <=> ADP + Orthophosphate + UDP-N-acetylmuramoyl-L-alanyl-gamma-D-glutamyl-meso-2,6-diaminopimelate (R02788, EC 6.3.2.13). Catalysed by UDP-N-acetylmuramoyl-L-alanyl-D-glutamate--2,6-diaminopimelate ligase: murE (PROFFT_A_01700).
- UDP-N-acetylmuramoyl-L-alanyl-gamma-D-glutamyl-meso-2,6-diaminopimelate => UDP-N-acetylmuramoyl-L-alanyl-D-glutamyl-6-carboxy-L-lysyl-D-alanyl-D-alanine. ATP + UDP-N-acetylmuramoyl-L-alanyl-gamma-D-glutamyl-meso-2,6-diaminopimelate + D-Alanyl-D-alanine <=> ADP + Orthophosphate + UDP-N-acetylmuramoyl-L-alanyl-D-glutamyl-6-carboxy-L-lysyl-D-alanyl-D-alanine (R04617, EC 6.3.2.10). Catalysed by UDP-N-acetylmuramoyl-tripeptide--D-alanyl-D-alanine ligase: murF (PROFFT_A_01710).

This pathway is Lysine biosynthesis - Candidatus Profftia tarda.
KEGG pathway ptf00300
Class: Metabolism > Amino acid metabolism
